One subsystem of EMBL GEMs Nocardioides psychrotolerans CGMCC 1 11156, a genome-scale metabolic model of Nocardioides psychrotolerans CGMCC 1 11156: 17 reactions and 18 genes.
The model file names no subsystems; reactions are grouped by the subsystem or pathway that their identifiers have in BiGG, VMH, KEGG or MetaCyc, so a group may be only a fragment of its pathway.

- Allantoate + H2O ⇌ (-)-Ureidoglycolate + Urea in the cytosol. Allantoate amidinohydrolase  reversible (EC 3.5.3.4), encoded by WP_091116859.1.
- ATP + Alpha-D-Ribose 5-phosphate ⇌ AMP + H+ + 5-Phospho-alpha-D-ribose 1-diphosphate in the cytosol. Phosphoribosylpyrophosphate synthetase (EC 2.7.6.1), encoded by WP_091112738.1 or WP_091116041.1.
- ATP + 5-Phospho-alpha-D-ribose 1-diphosphate → Diphosphate + 1-(5-Phosphoribosyl)-ATP in the cytosol. ATP phosphoribosyltransferase (EC 2.4.2.17), encoded by WP_091114973.1.
- H2O + 1-(5-Phosphoribosyl)-ATP → H+ + Diphosphate + 1-(5-Phosphoribosyl)-AMP in the cytosol. Phosphoribosyl-ATP pyrophosphatase (EC 3.6.1.31), encoded by WP_091114969.1.
- H2O + 1-(5-Phosphoribosyl)-AMP → 1-(5-Phosphoribosyl)-5-[(5-phosphoribosylamino)methylideneamino]imidazole-4-carboxamide in the cytosol. Phosphoribosyl-AMP cyclohydrolase (EC 3.5.4.19), encoded by WP_091111765.1.
- 1-(5-Phosphoribosyl)-5-[(5-phosphoribosylamino)methylideneamino]imidazole-4-carboxamide ⇌ 5-[(5-phospho-1-deoxyribulos-1-ylamino)methylideneamino]-1-(5-phosphoribosyl)imidazole-4-carboxamide in the cytosol. 1-(5-phosphoribosyl)-5-[(5-phosphoribosylamino)methylideneamino)imidazole-4-carboxamide isomerase (EC 5.3.1.16), encoded by WP_091117375.1.
- L-Glutamine + 5-[(5-phospho-1-deoxyribulos-1-ylamino)methylideneamino]-1-(5-phosphoribosyl)imidazole-4-carboxamide → 5-Amino-1-(5-Phospho-D-ribosyl)imidazole-4-carboxamide + D-erythro-1-(Imidazol-4-yl)glycerol 3-phosphate + L-Glutamate + H+ in the cytosol. Imidazole-glycerol-3-phosphate synthase (EC 4.1.3.-), encoded by WP_091117376.1.
- D-erythro-1-(Imidazol-4-yl)glycerol 3-phosphate → H2O + 3-(Imidazol-4-yl)-2-oxopropyl phosphate in the cytosol. Imidazoleglycerol-phosphate dehydratase (EC 4.2.1.19), encoded by WP_091117370.1.
- L-Glutamate + 3-(Imidazol-4-yl)-2-oxopropyl phosphate → 2-Oxoglutarate + L-Histidinol phosphate in the cytosol. Histidinol-phosphate transaminase (EC 2.6.1.9), encoded by WP_091111257.1 or WP_091117369.1.
- H2O + L-Histidinol phosphate → L-Histidinol + Phosphate in the cytosol. Histidinol-phosphatase (EC 3.1.3.15), encoded by WP_091111387.1.
- H2O + L-Histidinol + 2 NAD+ → 3 H+ + L-Histidine + 2 NADH in the cytosol. Histidinol dehydrogenase (EC 1.1.1.23), encoded by WP_091117367.1.
- L-Histidine → Ammonium + Urocanate in the cytosol. Histidase r (EC 4.3.1.3), encoded by WP_091116831.1.
- H2O + Urocanate → 4-Imidazolone-5-propanoate in the cytosol. Urocanase (EC 4.2.1.49), encoded by WP_091116834.1.
- H2O + 4-Imidazolone-5-propanoate → H+ + N-Formimidoyl-L-glutamate in the cytosol. Imidazolonepropionase (EC 3.5.2.7), encoded by WP_091110446.1 or WP_091116862.1.
- H+ + H2O + N-Formimidoyl-L-glutamate → L-Glutamate + Formamide in the cytosol. Formimidoylglutamase (EC 3.5.3.8), no gene assigned.
- 2 H+ + H2O + N-Formimidoyl-L-glutamate → Ammonia + N-Formyl-L-glutamate in the cytosol. FORGLUIH (EC 3.5.3.13), encoded by WP_091116912.1.
- H2O + N-Formyl-L-glutamate → Formate + L-Glutamate + 2 H+ in the cytosol. N-Formyl-L-glutamate amidohydrolase (EC 3.5.1.68), no gene assigned.

Genes: WP_091116859.1, WP_091114973.1, WP_091116912.1, WP_091116831.1, WP_091117367.1, WP_091111387.1, WP_091111257.1, WP_091117369.1, WP_091117376.1, WP_091117370.1, WP_091110446.1, WP_091116862.1, WP_091111765.1, WP_091114969.1, WP_091117375.1, WP_091112738.1, WP_091116041.1, WP_091116834.1

Subsystem: Histidine metabolism